Malonyl-CoA biosynthesis in Pandoraea terrigena

Class: Lipid metabolism. Proteins placed by automatic annotation (unreviewed entries).

Sub-pathway: malonyl-CoA from acetyl-CoA
Step 1 of 1: biotin carboxylase (EC 6.3.4.14). Genes: PTE31013_01462 (A0A5E4TK81)
  N(6)-biotinyl-L-lysyl-[protein] + hydrogencarbonate + ATP = N(6)-carboxybiotinyl-L-lysyl-[protein] + ADP + phosphate + H(+) [RHEA:13501]
Step 1 of 1: acetyl-CoA carboxytransferase (EC 2.1.3.15). Genes: accD (PTE31013_01671, A0A5E4TWW7), accA (PTE31013_01651, A0A5E4TZJ5)
  N(6)-carboxybiotinyl-L-lysyl-[protein] + acetyl-CoA = N(6)-biotinyl-L-lysyl-[protein] + malonyl-CoA [RHEA:54728]
